2'-deoxymugineic acid phytosiderophore biosynthesis

Organism: Prunus avium
Source: SweetcherryCyc enzyme list, placed on PMN pathways by enzyme name (computationally predicted pathway/genome database)

Identifier: PWY-5912
Synonyms: DMA biosynthesis; Fe acquisition; iron acquisition; strategy II Fe-acquisition
Pathway class: Siderophore and Metallophore Biosynthesis
Linked pathways: 2'-deoxymugineate -> iron reduction and absorption -> Fe(III)-phytosiderophore transport -> hydroxylated mugineic acid phytosiderophore biosynthesis
Expected taxonomic range: Poaceae
Expected taxonomic range: Poaceae
References: PMID 16926158, 18034312, 15781441, 17951455, 11346963

Summary (from the reference record of this pathway):
Higher plants display different mechanisms of iron absorption the dicots and non-grass monocots extrude both protons and reducing substances from the roots and increase ferric reductases activity in the root plasma membrane in response to Fe deficiency referred to as Strategy I or iron reduction and absorption. The graminaceous monocots or Strategy II plants solubilize Fe by secreting phytosiderophores or mugineate's as seen in Fe(III)-phytosiderophore transport. The uptake is said to be facilitated by a putative transporter for the phytosiderophore-ferric Fe(III)-PS complex without a reduction process. The secreted mugineate's solubilize Fe3+ in the rhizosphere and is reabsorbed as Fe(III)-MA complex into the root plasma membrane [PMID 15781441]. Among the grasses rice is the least efficient in Fe uptake and is prone to Fe deficiency. A mutant isolated with a defective nicotianamine transferase 1 NAAT enzyme exhibited higher Fe accumulation, it is shown that the interruption of MA biosynthesis increases the plant's potential to trigger latent Fe-accumulation systems in rice [PMID 17951455]. NAS and NAATactivities have to increase for a corresponding increase in the secretion of MA's in Fe-deficient plants. Metabolic engineering of these enzymes in Fe-deficient crops is a desired goal in agricultural biotechnology. Hordeum vulgare is resistant to Fe deficiency and most of the genes and corresponding enzymes of mugineate biosynthetic pathway have been isolated and characterized [PMID 11346963]. All these enzymes are expressed in roots of Fe-deficient plants.

Reactions in order:
1. ATP + L-methionine + H2O => S-adenosyl-L-methionine + phosphate + diphosphate (EC 2.5.1.6; S-ADENMETSYN-RXN)
   enzyme: methionine adenosyltransferase, encoded by PAV_SC0006575.1_G040.1.MK, PAV_SC0000065.1_G020.1.MK, PAV_SC0001938.1_G180.1.MK, PAV_SC0000491.1_G770.1.MK
2. S-adenosyl-L-methionine => 3 H+ + L-nicotianamine + 3 S-methyl-5'-thioadenosine (EC 2.5.1.43; 2.5.1.43-RXN)
   enzyme: nicotianamine synthase, encoded by PAV_SC0000907.1_G340.1.MK, PAV_SC0011585.1_G010.1.MK
3. L-nicotianamine + 2-oxoglutarate <=> L-glutamate + 3''-deamino-3''-oxonicotianamine (EC 2.6.1.80; 2.6.1.80-RXN)
   enzyme: nicotianamine transferase, encoded by PAV_SC0008324.1_G020.1.MK, PAV_SC0000094.1_G270.1.BR, PAV_SC0000094.1_G280.1.BR, PAV_CO4070219.1_G010.1.BR
4. 3''-deamino-3''-oxonicotianamine + NAD(P)H + H+ => 2'-deoxymugineate + NAD(P)+ (EC 1.1.1.285; 1.1.1.285-RXN)
   no enzyme is linked to this step in the database

Genes (10): PAV_SC0006575.1_G040.1.MK, PAV_SC0000065.1_G020.1.MK, PAV_SC0001938.1_G180.1.MK, PAV_SC0000491.1_G770.1.MK, NAS4, PAV_SC0011585.1_G010.1.MK, PAV_SC0008324.1_G020.1.MK, PAV_SC0000094.1_G270.1.BR, PAV_SC0000094.1_G280.1.BR, PAV_CO4070219.1_G010.1.BR
